# RNA processing > mRNA silencing > transacting siRNA pathway > DRB4-DRB7.1 dsRNA-binding regulator complex

Organism: Aquilegia oxysepala
Source: MapMan bin assignment (PLAZA 5.0)

RNA processing > mRNA silencing > transacting siRNA pathway > DRB4-DRB7.1 dsRNA-binding regulator complex > component DRB4 (2):
Aqoxy1G00542, Aqoxy3G00859

RNA processing > mRNA silencing > transacting siRNA pathway > DRB4-DRB7.1 dsRNA-binding regulator complex > component DRB7 (1):
Aqoxy7G03507

Identifier: 16.9.1.4
Parent bin: RNA processing > mRNA silencing > transacting siRNA pathway
Child terms with annotated genes: RNA processing > mRNA silencing > transacting siRNA pathway > DRB4-DRB7.1 dsRNA-binding regulator complex > component DRB4 (2); RNA processing > mRNA silencing > transacting siRNA pathway > DRB4-DRB7.1 dsRNA-binding regulator complex > component DRB7 (1)
